Purine metabolism in Candidatus Kinetoplastidibacterium stringomonadis TCC290E
Subsystem of KBase model GCF_000340865.1, a genome-scale metabolic model of Candidatus Kinetoplastidibacterium stringomonadis TCC290E. It holds 29 reactions and 21 genes.
The model file names no subsystems; reactions are grouped by the subsystem or pathway that their identifiers have in BiGG, VMH, KEGG or MetaCyc, so a group may be only a fragment of its pathway.

1. guanosine-3',5'-bis(diphosphate) 3'-diphosphohydrolase, EC 3.1.7.2
   H2O + Guanosine 3',5'-bis(diphosphate) => PPi + GDP  (cytosol)
   Genes: CONE_RS01410

2. ATP:AMP phosphotransferase, EC 2.7.4.3
   ATP + AMP + H+ <=> 2 ADP  (cytosol)
   Genes: CONE_RS01450

3. AMP phosphoribohydrolase, EC 3.2.2.4
   H2O + AMP <=> ribose-5-phosphate + Adenine  (cytosol)
   Genes: CONE_RS01425

4. 1-(5-Phospho-D-ribosyl)-5-amino-4-imidazolecarboxylate carboxy-lyase, EC 4.1.1.21
   H+ + 5'-Phosphoribosyl-4-carboxy-5-aminoimidazole => CO2 + AIR  (cytosol)
   Genes: (CONE_RS00685 and CONE_RS00680) or CONE_RS00685 or CONE_RS00680

5. 2-(Formamido)-N1-(5-phosphoribosyl)acetamidine cyclo-ligase (ADP-forming), EC 6.3.3.1
   ATP + 5'-Phosphoribosylformylglycinamidine <=> ADP + Phosphate + H+ + AIR  (cytosol)
   Genes: CONE_RS02785

6. rxn04457
   5-Hydroxy-2-oxo-4-ureido-2,5-dihydro-1H-imidazole-5-carboxylate => CO2 + (R)-Allantoin  (cytosol)

7. 5-phosphoribosylamine:diphosphate phospho-alpha-D-ribosyltransferase (glutamate-amidating), EC 2.4.2.14
   H2O + L-Glutamine + PRPP => PPi + L-Glutamate + H+ + 5-Phosphoribosylamine  (cytosol)
   Genes: CONE_RS01595

8. 5-Phospho-D-ribosylamine:glycine ligase (ADP-forming), EC 6.3.4.13
   ATP + Glycine + 5-Phosphoribosylamine => ADP + Phosphate + H+ + GAR  (cytosol)
   Genes: CONE_RS01045

9. 10-Formyltetrahydrofolate:5'-phosphoribosylglycinamide formyltransferase, EC 2.1.2.2
   10-Formyltetrahydrofolate + GAR <=> H+ + Tetrahydrofolate + N-Formyl-GAR  (cytosol)
   Genes: CONE_RS01200

10. 10-Formyltetrahydrofolate:5'-phosphoribosyl-5-amino-4-imidazolecarboxamide formyltransferase, EC 2.1.2.3
   10-Formyltetrahydrofolate + AICAR <=> Tetrahydrofolate + FAICAR  (cytosol)
   Genes: CONE_RS02700

11. IMP 1,2-hydrolase (decyclizing), EC 2.1.2.3, 3.5.4.10
   H2O + IMP <=> FAICAR  (cytosol)
   Genes: CONE_RS02700

12. 5'-Phosphoribosylformylglycinamide:L-glutamine amido-ligase (ADP-forming), EC 6.3.5.3
   H2O + ATP + L-Glutamine + N-Formyl-GAR => ADP + Phosphate + L-Glutamate + H+ + 5'-Phosphoribosylformylglycinamidine  (cytosol)
   Genes: CONE_RS01575

13. ATP:GDP phosphotransferase, EC 2.7.4.6
   ATP + GDP <=> ADP + GTP  (cytosol)
   Genes: CONE_RS01975

14. IMP:L-aspartate ligase (GDP-forming), EC 6.3.4.4
   GTP + L-Aspartate + IMP => Phosphate + GDP + 2 H+ + Adenylosuccinate  (cytosol)
   Genes: CONE_RS01920

15. N6-(1,2-dicarboxyethyl)AMP AMP-lyase (fumarate-forming), EC 4.3.2.2
   Adenylosuccinate <=> AMP + Fumarate  (cytosol)
   Genes: CONE_RS01810

16. 1-(5'-Phosphoribosyl)-5-amino-4-(N-succinocarboxamide)-imidazole AMP-lyase, EC 4.3.2.2
   SAICAR <=> H+ + Fumarate + AICAR  (cytosol)
   Genes: CONE_RS01810

17. P1,P4-bis(5'-adenosyl)-tetraphosphate nucleotidebisphosphohydrolase, EC 3.6.1.41
   H2O + AppppA => 2 ADP  (cytosol)
   Genes: CONE_RS03110

18. ATP:(d)GMP phosphotransferase, EC 2.7.4.12, 2.7.4.8
   ATP + H+ + dGMP <=> ADP + dGDP  (cytosol)
   Genes: CONE_RS01420

19. ATP:dGDP phosphotransferase, EC 2.7.4.6
   ATP + dGDP <=> ADP + dGTP  (cytosol)
   Genes: CONE_RS01975

20. 1-(5-Phosphoribosyl)-5-amino-4-carboxyimidazole:L-aspartate ligase (ADP-forming), EC 6.3.2.6
   ATP + L-Aspartate + 5'-Phosphoribosyl-4-carboxy-5-aminoimidazole => ADP + Phosphate + H+ + SAICAR  (cytosol)
   Genes: CONE_RS00675

21. ATP:IDP phosphotransferase, EC 2.7.4.6
   ATP + IDP <=> ADP + ITP  (cytosol)
   Genes: CONE_RS01975

22. 2'-Deoxyadenosine 5'-diphosphate:oxidized-thioredoxin 2'-oxidoreductase, EC 1.17.4.1
   ADP + trdrd => H2O + dADP + trdox  (cytosol)
   Genes: CONE_RS03075 or CONE_RS03070

23. ATP:dAMP phosphotransferase, EC 2.7.4.11, 2.7.4.3
   ATP + H+ + dAMP <=> ADP + dADP  (cytosol)
   Genes: CONE_RS01450

24. ATP:dADP phosphotransferase, EC 2.7.4.6
   ATP + dADP <=> ADP + dATP  (cytosol)
   Genes: CONE_RS01975

25. ATP:GTP 3'-diphosphotransferase, EC 2.7.6.5
   ATP + GTP <=> AMP + 2 H+ + Guanosine 5'-triphosphate,3'-diphosphate  (cytosol)
   Genes: CONE_RS01410

26. IMP:NAD+ oxidoreductase, EC 1.1.1.205
   H2O + NAD + IMP <=> NADH + H+ + XMP  (cytosol)
   Genes: CONE_RS01735

27. Xanthosine-5'-phosphate:L-glutamine amido-ligase (AMP-forming), EC 6.3.5.2
   H2O + ATP + L-Glutamine + XMP => PPi + AMP + L-Glutamate + 3 H+ + GMP  (cytosol)
   Genes: CONE_RS01730

28. ATP:GMP phosphotransferase, EC 2.7.4.8
   ATP + H+ + GMP <=> ADP + GDP  (cytosol)
   Genes: CONE_RS01420

29. 2'-Deoxyguanosine 5'-diphosphate:oxidized-thioredoxin 2'-oxidoreductase, EC 1.17.4.1
   GDP + trdrd => H2O + dGDP + trdox  (cytosol)
   Genes: CONE_RS03075 or CONE_RS03070